Protein processing in endoplasmic reticulum - Poecilia latipinna (sailfin molly)
KEGG pathway plai04141
Organism: Poecilia latipinna (sailfin molly) (Eukaryotes > Animals > Fishes > other Teleostei)
Derived from the reference map by orthology, which does not show that the pathway is active here.
Class: Genetic Information Processing > Folding, sorting and degradation

The endoplasmic reticulum (ER) is a subcellular organelle where proteins are folded with the help of lumenal chaperones. Newly synthesized peptides enter the ER via the sec61 pore and are glycosylated. Correctly folded proteins are packaged into transport vesicles that shuttle them to the Golgi complex. Misfolded proteins are retained within the ER lumen in complex with molecular chaperones. Proteins that are terminally misfolded bind to BiP and are directed toward degradation through the proteasome in a process called ER-associated degradation (ERAD). Accumulation of misfolded proteins in the ER causes ER stress and activates a signaling pathway called the unfolded protein response (UPR). In certain severe situations, however, the protective mechanisms activated by the UPR are not sufficient to restore normal ER function and cells die by apoptosis.

## Interactions and regulation (reference wiring, genes placed by orthology)
- sec13/sec31b/sec31a binds sec23b group (sec23b, sec23a, sec24b, sec24c, sec24d, 106940935 [SEC24], 106955965 [SEC24]) and sar1b/sar1ab/sar1aa.
- preb activates sar1b/sar1ab/sar1aa.
- ero1a/ero1b activates p4hb group (p4hb, pdia4, pdia6, txndc5).
- bcap31 binds the complex of ssr1 group (ssr1, ssr2, ssr3, ssr4, 106934490 [SSR1]) + sec61b group (sec61b, sec61g, 106958414 [SEC61A], 106958417 [SEC61A], 106953257 [SEC61A]).
- svip inhibits ubxn1 group (ubxn1, ubxn4, ubxn2a, ubxn6, nsfl1c) and nploc4.
- svip binds vcp/106945994 [VCP].
- ubxn1 group binds vcp/106945994 [VCP].
- nploc4 binds vcp/106945994 [VCP] and ufd1l.
- eif2ak3 activates eif2s1b by phosphorylation.
- eif2ak3 activates nfe2l2a.
- eif2s1b activates atf4a/atf4b.
- atf4a/atf4b activates ddit3.
- ddit3 inhibits bcl2b.
- nfe2l2a activates ddit3.
- wfs1b/wfs1a inhibits atf6/atf6b.
- atf6/atf6b activates ddit3.
- ern1/106946130 [ERN1] activates traf2b/106956159 [TRAF2]/106947210 [TRAF2] and xbp1.
- traf2b/106956159 [TRAF2]/106947210 [TRAF2] activates map3k5/106954894 [MAP3K5].
- map3k5/106954894 [MAP3K5] activates map2k7.
- map2k7 activates mapk8b group (mapk8b, mapk8a, mapk10, mapk9).
- xbp1 activates ddit3.
- bcl2b inhibits 106962490 [BAX]/106953891 [BAX]/106960487 [BAX].
- 106962490 [BAX]/106953891 [BAX]/106960487 [BAX] activates capn1 group (capn1, 106943754 [CAPN1], 106937324 [CAPN1], 106959256 [CAPN1], 106961192 [CAPN1], 106959257 [CAPN2], 106959267 [CAPN2], 106961194 [CAPN2]).

## Genes
- 106958414: protein transport protein Sec61 subunit alpha-like isoform X1 [K10956]
- 106958417: protein transport protein Sec61 subunit alpha-like 1 [K10956]
- 106953257: protein transport protein Sec61 subunit alpha-like 1 [K10956]
- sec61b (106945987): protein transport protein Sec61 subunit beta [K09481]
- sec61g (106950782): protein transport protein Sec61 subunit gamma [K07342]
- sec62 (106947164): translocation protein SEC62 [K12275]
- sec63 (106940628): translocation protein SEC63 homolog [K09540]
- rpn1 (106953246): dolichyl-diphosphooligosaccharide--protein glycosyltransferase subunit 1 [K12666]
- rpn2 (106934427): dolichyl-diphosphooligosaccharide--protein glycosyltransferase subunit 2 isoform X1 [K12667]
- 106938528: dolichyl-diphosphooligosaccharide--protein glycosyltransferase subunit 2-like [K12667]
- dad1 (106962977): dolichyl-diphosphooligosaccharide--protein glycosyltransferase subunit DAD1 [K12668]
- ddost (106961944): dolichyl-diphosphooligosaccharide--protein glycosyltransferase 48 kDa subunit isoform X1 [K12670]
- 106957508: dolichyl-diphosphooligosaccharide--protein glycosyltransferase subunit STT3B [K07151; EC 2.4.99.18]
- stt3a (106951578): dolichyl-diphosphooligosaccharide--protein glycosyltransferase subunit STT3A [K07151; EC 2.4.99.18]
- stt3b (106954228): dolichyl-diphosphooligosaccharide--protein glycosyltransferase subunit STT3B [K07151; EC 2.4.99.18]
- 106936854: magnesium transporter protein 1 isoform X1 [K19478]
- 106951992: tumor suppressor candidate 3-like [K19478]
- 106942657: tumor suppressor candidate 3 [K19478]
- ostc (106946571): oligosaccharyltransferase complex subunit OSTC [K26501]
- tmem258 (106955827): transmembrane protein 258 [K26502]
- mogs (106949614): mannosyl-oligosaccharide glucosidase [K01228; EC 3.2.1.106]
- ckap4 (106949785): cytoskeleton-associated protein 4 [K13999]
- rrbp1a (106959260): ribosome-binding protein 1 isoform X1 [K14000]
- 106938199: LOW QUALITY PROTEIN: nucleotide exchange factor SIL1-like [K14001]
- 106938780: LOW QUALITY PROTEIN: nucleotide exchange factor SIL1-like [K14001]
- hyou1 (106939523): hypoxia up-regulated protein 1 isoform X1 [K09486]
- hspa5 (106954595): 78 kDa glucose-regulated protein [K09490; EC 5.6.1.10]
- dnajb11 (106950575): dnaJ homolog subfamily B member 11 [K09517]
- dnajc1 (106937087): dnaJ homolog subfamily C member 1 [K09521]
- dnajc3a (106955026): dnaJ homolog subfamily C member 3 [K09523]
- dnajc3b (106954569): dnaJ homolog subfamily C member 3-like [K09523]
- dnajc10 (106946411): dnaJ homolog subfamily C member 10 [K09530; EC 1.8.4.-]
- hsp90b1 (106947971): endoplasmin [K09487]
- ganabb (106956492): neutral alpha-glucosidase AB isoform X1 [K05546; EC 3.2.1.207]
- 106949759: glucosidase 2 subunit beta-like isoform X1 [K08288]
- prkcsh (106958376): glucosidase 2 subunit beta [K08288]
- canx (106936340): calnexin isoform X1 [K08054]
- 106951845: protein disulfide-isomerase A3-like [K08056; EC 5.3.4.1]
- pdia3 (106961167): protein disulfide-isomerase A3 [K08056; EC 5.3.4.1]
- calr3b (106936274): calreticulin-like [K08057]
- calr (106951082): calreticulin-like [K08057]
- 106944621: mannosyl-oligosaccharide 1,2-alpha-mannosidase IA-like [K01230; EC 3.2.1.113]
- 106959810: mannosyl-oligosaccharide 1,2-alpha-mannosidase IA-like [K01230; EC 3.2.1.113]
- man1a2 (106954241): mannosyl-oligosaccharide 1,2-alpha-mannosidase IB [K01230; EC 3.2.1.113]
- man1b1a (106936359): endoplasmic reticulum mannosyl-oligosaccharide 1,2-alpha-mannosidase-like isoform X1 [K23741; EC 3.2.1.209]
- man1b1b (106951546): endoplasmic reticulum mannosyl-oligosaccharide 1,2-alpha-mannosidase-like [K23741; EC 3.2.1.209]
- lman2 (106949924): vesicular integral-membrane protein VIP36 isoform X1 [K10082]
- lman1 (106952433): protein ERGIC-53 [K10080]
- preb (106937127): prolactin regulatory element-binding protein [K14003]
- sar1b (106940938): GTP-binding protein SAR1b [K07953; EC 3.6.5.-]
- sar1ab (106944655): GTP-binding protein SAR1b-like [K07953; EC 3.6.5.-]
- sar1aa (106953899): GTP-binding protein SAR1b-like [K07953; EC 3.6.5.-]
- sec13 (106952147): protein SEC13 homolog [K14004]
- sec31b (106940883): protein transport protein Sec31A-like isoform X1 [K14005]
- sec31a (106963269): protein transport protein Sec31A isoform X1 [K14005]
- sec23b (106937386): protein transport protein Sec23A [K14006]
- sec23a (106959775): protein transport protein Sec23A [K14006]
- 106940935: protein transport protein Sec24A-like isoform X1 [K14007]
- sec24b (106949485): protein transport protein Sec24B-like isoform X1 [K14007]
- 106955965: protein transport protein Sec24C-like isoform X1 [K14007]
- sec24c (106935650): protein transport protein Sec24C isoform X1 [K14007]
- sec24d (106960787): protein transport protein Sec24D isoform X1 [K14007]
- uggt2 (106955006): UDP-glucose:glycoprotein glucosyltransferase 2 isoform X1 [K11718; EC 2.4.1.-]
- uggt1 (106957499): UDP-glucose:glycoprotein glucosyltransferase 1 isoform X1 [K11718; EC 2.4.1.-]
- edem1 (106949451): ER degradation-enhancing alpha-mannosidase-like protein 1 isoform X1 [K10084]
- edem2 (106943133): ER degradation-enhancing alpha-mannosidase-like protein 2 isoform X1 [K10085]
- 106948181: ER degradation-enhancing alpha-mannosidase-like protein 3 isoform X1 [K10086]
- edem3 (106961222): ER degradation-enhancing alpha-mannosidase-like protein 3 isoform X1 [K10086]
- p4hb (106952161): protein disulfide-isomerase [K09580; EC 5.3.4.1]
- pdia4 (106948840): protein disulfide-isomerase A4 isoform X1 [K09582; EC 5.3.4.1]
- pdia6 (106953734): protein disulfide-isomerase A6 isoform X1 [K09584; EC 5.3.4.1]
- txndc5 (106937403): thioredoxin domain-containing protein 5 [K13984; EC 5.3.4.1]
- ero1a (106953213): ERO1-like protein alpha [K10950; EC 1.8.4.-]
- ero1b (106962705): ERO1-like protein beta [K10976; EC 1.8.4.-]
- os9 (106953325): protein OS-9 isoform X1 [K10088]
- erlec1 (106951878): endoplasmic reticulum lectin 1 [K14008]
- ssr1 (106934485): translocon-associated protein subunit alpha isoform X1 [K13249]
- 106934490: translocon-associated protein subunit alpha-like [K13249]
- ssr2 (106962801): translocon-associated protein subunit beta [K13250]
- ssr3 (106934429): translocon-associated protein subunit gamma [K13251]
- ssr4 (106935735): translocon-associated protein subunit delta [K04571]
- bcap31 (106943373): B-cell receptor-associated protein 31 isoform X1 [K14009]
- 106961315: translocating chain-associated membrane protein 1-like 1 [K14010]
- tram1 (106937677): translocating chain-associated membrane protein 1 [K14010]
- derl1 (106953056): derlin-1 [K11519]
- 106955941: derlin-2-like isoform X1 [K13989]
- derl2 (106956196): derlin-2 [K13989]
- ubxn1 (106961679): UBX domain-containing protein 1 [K24348]
- ubxn4 (106949494): UBX domain-containing protein 4 [K24348]
- ubxn2a (106940764): UBX domain-containing protein 2A [K24349]
- ubxn6 (106949682): UBX domain-containing protein 6 isoform X1 [K14011]
- nsfl1c (106963392): NSFL1 cofactor p47 isoform X1 [K14012]
- svip (106947737): small VCP/p97-interacting protein [K14014]
- vcp (106944587): transitional endoplasmic reticulum ATPase [K13525]
- 106945994: transitional endoplasmic reticulum ATPase-like isoform X1 [K13525]
- nploc4 (106960896): nuclear protein localization protein 4 homolog [K14015]
- ufd1l (106956801): ubiquitin fusion degradation protein 1 homolog [K14016]
- 106961650: heat shock 70 kDa protein 1 [K03283]
- 106945881: LOW QUALITY PROTEIN: heat shock cognate 71 kDa protein-like [K03283]
- hspa1b (106946543): heat shock 70 kDa protein-like [K03283]
- 106948160: heat shock cognate 71 kDa protein-like [K03283]
- hspa8 (106964361): heat shock cognate 71 kDa protein [K03283]
- 106943044: dnaJ homolog subfamily A member 1-like [K09502]
- 106943048: dnaJ homolog subfamily A member 1-like [K09502]
- 106961613: dnaJ homolog subfamily A member 2 [K09503]
- dnaja2b (106954919): dnaJ homolog subfamily A member 2-like [K09503]
- 106963587: dnaJ homolog subfamily B member 1-like [K09507]
- dnajb1b (106945991): dnaJ homolog subfamily B member 1 [K09507]
- dnajb2 (106962467): dnaJ homolog subfamily B member 2 isoform X1 [K09508]
- 106940885: dnaJ homolog subfamily B member 12-like [K09518]
- dnajb12a (106961116): dnaJ homolog subfamily B member 12-like [K09518]
- dnajc5ga (106949233): dnaJ homolog subfamily C member 5G isoform X1 [K09525]
- 106941976: dnaJ homolog subfamily C member 5-like [K09525]
- 106935860: dnaJ homolog subfamily C member 5-like [K09525]
- 106937392: dnaJ homolog subfamily C member 5-like [K09525]
- dnajc5aa (106952637): dnaJ homolog subfamily C member 5-like [K09525]
- dnajc5gb (106965042): dnaJ homolog subfamily C member 5-like isoform X1 [K09525]
- hsp90aa1.2 (106955541): heat shock protein HSP 90-alpha [K04079]
- hsp90aa1.1 (106955542): heat shock protein HSP 90-alpha 1 [K04079]
- hsp90ab1 (106942468): heat shock protein HSP 90-beta [K04079]
- hspa4l (106956961): heat shock 70 kDa protein 4L [K09485]
- bag1 (106964952): BAG family molecular chaperone regulator 1 [K09555]
- bag2 (106964898): BAG family molecular chaperone regulator 2 [K09556]
- hspbp1 (106951622): hsp70-binding protein 1 [K09562]
- cryaa (106939151): alpha-crystallin A chain [K09541]
- 106956144: alpha-crystallin B chain-like [K09542]
- hspb6 (106945879): heat shock protein beta-6 [K09542]
- yod1 (106936332): ubiquitin thioesterase OTU1 [K13719; EC 3.1.2.-]
- 106940083: ubiquitin thioesterase OTU1 [K13719; EC 3.1.2.-]
- plaa (106945064): phospholipase A-2-activating protein isoform X1 [K14018]
- rad23b (106944540): UV excision repair protein RAD23 homolog B [K10839]
- rad23aa (106948451): UV excision repair protein RAD23 homolog A isoform X1 [K10839]
- ubqln4 (106954533): ubiquilin-4 isoform X1 [K04523]
- ubqln1 (106960738): ubiquilin-1 [K04523]
- ngly1 (106960865): peptide-N(4)-(N-acetyl-beta- glucosaminyl)asparagine amidase isoform X1 [K01456; EC 3.5.1.52]
- atxn3 (106951700): ataxin-3-like isoform X1 [K11863; EC 3.4.22.-]
- ube4b (106963825): ubiquitin conjugation factor E4 B isoform X1 [K10597; EC 2.3.2.27]
- eif2ak3 (106963566): eukaryotic translation initiation factor 2-alpha kinase 3 [K08860; EC 2.7.11.1]
- eif2s1b (106957937): eukaryotic translation initiation factor 2 subunit 1 [K03237]
- nfe2l2a (106954409): nuclear factor erythroid 2-related factor 2 [K05638]
- atf4a (106936789): cyclic AMP-dependent transcription factor ATF-4-like [K04374]
- atf4b (106964606): cyclic AMP-dependent transcription factor ATF-4-like [K04374]
- ddit3 (106956596): DNA damage-inducible transcript 3 protein [K04452]
- bcl2b (106949142): apoptosis regulator Bcl-2 [K02161]
- atf6 (106963917): cyclic AMP-dependent transcription factor ATF-6 alpha isoform X1 [K09054]
- atf6b (106958253): cyclic AMP-dependent transcription factor ATF-6 beta [K09049]
- wfs1b (106942071): wolframin [K14020]
- wfs1a (106954672): wolframin-like isoform X1 [K14020]
- mbtps1 (106961953): membrane-bound transcription factor site-1 protease [K08653; EC 3.4.21.112]
- mbtps2 (106957979): membrane-bound transcription factor site-2 protease [K07765; EC 3.4.24.85]
- xbp1 (106939483): LOW QUALITY PROTEIN: X-box-binding protein 1 [K09027]
- ern1 (106957131): serine/threonine-protein kinase/endoribonuclease IRE1 [K08852; EC 2.7.11.1, 3.1.26.-]
- 106946130: serine/threonine-protein kinase/endoribonuclease IRE1-like [K08852; EC 2.7.11.1, 3.1.26.-]
- 106956159: TNF receptor-associated factor 2-like isoform X1 [K03173; EC 2.3.2.27]
- traf2b (106950855): TNF receptor-associated factor 2 isoform X1 [K03173; EC 2.3.2.27]
- 106947210: TNF receptor-associated factor 2-like [K03173; EC 2.3.2.27]
- map3k5 (106953170): mitogen-activated protein kinase kinase kinase 5 [K04426; EC 2.7.11.25]
- 106954894: mitogen-activated protein kinase kinase kinase 5-like [K04426; EC 2.7.11.25]
- map2k7 (106950657): dual specificity mitogen-activated protein kinase kinase 7 isoform X1 [K04431; EC 2.7.12.2]
- mapk8b (106962379): mitogen-activated protein kinase 8 isoform X1 [K04440; EC 2.7.11.24]
- mapk8a (106944787): mitogen-activated protein kinase 8-like isoform X1 [K04440; EC 2.7.11.24]
- mapk10 (106959048): mitogen-activated protein kinase 10 isoform X1 [K04440; EC 2.7.11.24]
- mapk9 (106954976): mitogen-activated protein kinase 9-like isoform X1 [K04440; EC 2.7.11.24]
- 106962490: apoptosis regulator BAX-like [K02159]
- 106953891: apoptosis regulator BAX-like [K02159]
- 106960487: apoptosis regulator BAX-like [K02159]
- capn1 (106935684): calpain-1 catalytic subunit-like [K01367; EC 3.4.22.52]
- 106943754: calpain-8-like [K01367; EC 3.4.22.52]
- 106937324: calpain-A-like [K01367; EC 3.4.22.52]
- 106959256: calpain-1 catalytic subunit-like [K01367; EC 3.4.22.52]
- 106961192: calpain-1 catalytic subunit-like isoform X1 [K01367; EC 3.4.22.52]
- 106959257: calpain-2 catalytic subunit-like [K03853; EC 3.4.22.53]
- 106959267: calpain-2 catalytic subunit-like isoform X1 [K03853; EC 3.4.22.53]
- 106961194: calpain-2 catalytic subunit-like [K03853; EC 3.4.22.53]
- marchf6 (106945839): E3 ubiquitin-protein ligase MARCH6 [K10661; EC 2.3.2.27]
- ube2j1 (106939098): ubiquitin-conjugating enzyme E2 J1 [K10578; EC 2.3.2.23]
- ube2j2 (106955132): ubiquitin-conjugating enzyme E2 J2 [K04554; EC 2.3.2.23]
- ube2g1a (106949181): ubiquitin-conjugating enzyme E2 G1 [K10575; EC 2.3.2.23]
- 106957690: ubiquitin-conjugating enzyme E2 G1-like [K10575; EC 2.3.2.23]
- ube2g2 (106954024): ubiquitin-conjugating enzyme E2 G2 [K04555; EC 2.3.2.23]
- syvn1 (106957953): E3 ubiquitin-protein ligase synoviolin isoform X1 [K10601; EC 2.3.2.27]
- rnf5 (106958852): E3 ubiquitin-protein ligase RNF5 [K10666; EC 2.3.2.27]
- rnf185 (106961365): E3 ubiquitin-protein ligase RNF185 [K10666; EC 2.3.2.27]
- selenos (106960774): selenoprotein S [K14025]
- sel1l (106960692): protein sel-1 homolog 1 [K14026]
- herpud1 (106963411): homocysteine-responsive endoplasmic reticulum-resident ubiquitin-like domain member 1 protein [K14027]
- amfr (106945602): E3 ubiquitin-protein ligase AMFR [K10636; EC 2.3.2.36]
- 106942924: STIP1 homology and U box-containing protein 1-like [K09561; EC 2.3.2.27]
- stub1 (106947562): STIP1 homology and U box-containing protein 1-like [K09561; EC 2.3.2.27]
- ube2d1 (106934511): ubiquitin-conjugating enzyme E2 D1 [K06689; EC 2.3.2.23]
- ube2d4 (106962957): ubiquitin-conjugating enzyme E2 D4 isoform X1 [K06689; EC 2.3.2.23]
- 106952053: ubiquitin-conjugating enzyme E2 D2-like isoform X1 [K06689; EC 2.3.2.23]
- ube2d2 (106952398): ubiquitin-conjugating enzyme E2 D2 isoform X1 [K06689; EC 2.3.2.23]
- ube2d2l (106958573): ubiquitin-conjugating enzyme E2 D3 [K06689; EC 2.3.2.23]
- prkn (106936929): E3 ubiquitin-protein ligase parkin isoform X1 [K04556; EC 2.3.2.31]
- rbx1 (106961597): E3 ubiquitin-protein ligase RBX1 [K03868; EC 2.3.2.32]
- cul1 (106961041): cullin-1 isoform X1 [K03347]
- skp1 (106935269): S-phase kinase-associated protein 1 [K03094]
- fbxo2 (106955166): F-box only protein 2-like [K10099]
- 106954116: F-box only protein 6-like [K10100]
- 106954140: F-box only protein 6-like isoform X1 [K10100]
- 106954164: F-box only protein 6-like [K10100]

## Compounds on the reference map, across all species
Calcium cation; (Glc)3 (GlcNAc)2 (Man)9 (Asn)1; (Glc)1 (GlcNAc)2 (Man)9 (Asn)1; (GlcNAc)2 (Man)9 (Asn)1; (GlcNAc)2 (Man)5 (Asn)1; (GlcNAc)2 (Man)8 (Asn)1

## Related pathways
- N-Glycan biosynthesis; Proteasome; Protein export; Apoptosis
